Protoheme biosynthesis in Mycolicibacterium insubricum

Class: Porphyrin-containing compound metabolism. Proteins placed by automatic annotation (unreviewed entries).

Member: coproporphyrinogen III oxidase (coproporphyrin-forming) (EC 1.3.3.15). Genes: BST26_05105 (A0A1X0DJN8)
  coproporphyrinogen III + 3 O2 = coproporphyrin III + 3 H2O2 [RHEA:43436]
Member: coproporphyrin ferrochelatase (EC 4.99.1.9). Genes: cpfC (BST26_09190, A0A1X0DF65)
  Fe-coproporphyrin III + 2 H(+) = coproporphyrin III + Fe(2+) [RHEA:49572]
